Vradi01g05760 targets
Vigna radiata, PlantRegMap

Method: promoter scan with the factor's binding motif, no further support

Genes with the motif in their promoter (160):
Vradi0007s01130, Vradi0007s01730, Vradi0023s00120, Vradi0043s00460, Vradi0048s00010, Vradi0048s00220, Vradi0051s00580, Vradi0051s00600, Vradi0100s00200, Vradi0146s00120, Vradi0160s00350, Vradi0167s00060, Vradi0176s00050, Vradi0183s00380, Vradi0184s00030, Vradi0195s00040, Vradi01g00970, Vradi01g04600, Vradi01g04980, Vradi01g06530, Vradi01g10210, Vradi01g11230, Vradi01g11970, Vradi01g12060, Vradi01g12730,
Vradi01g13280, Vradi0214s00030, Vradi0222s00110, Vradi0222s00140, Vradi0223s00060, Vradi0261s00070, Vradi0263s00040, Vradi0273s00220, Vradi02g01740, Vradi02g05420, Vradi02g06990, Vradi02g07990, Vradi02g09400, Vradi02g10260, Vradi02g13070, Vradi02g14200, Vradi0315s00110, Vradi0330s00090, Vradi0352s00010, Vradi0389s00040, Vradi0390s00050, Vradi03g02210, Vradi03g03380, Vradi03g04940, Vradi03g07300,
Vradi0419s00010, Vradi04g00740, Vradi04g00890, Vradi04g01010, Vradi04g01320, Vradi04g01360, Vradi04g03390, Vradi04g05590, Vradi04g07730, Vradi04g08650, Vradi04g09530, Vradi04g10490, Vradi04g11560, Vradi0510s00020, Vradi05g01030, Vradi05g02400, Vradi05g03930, Vradi05g06740, Vradi05g07610, Vradi05g11450, Vradi05g11890, Vradi05g13420, Vradi05g17070, Vradi05g18700, Vradi05g19740,
Vradi05g20360, Vradi05g20420, Vradi05g20620, Vradi05g23050, Vradi05g23140, Vradi06g00710, Vradi06g02360, Vradi06g03900, Vradi06g07210, Vradi06g08040, Vradi06g08620, Vradi06g08720, Vradi06g09320, Vradi06g10020, Vradi06g10570, Vradi06g11030, Vradi06g11720, Vradi06g12120, Vradi06g12630, Vradi06g12900, Vradi07g00930, Vradi07g01030, Vradi07g01850, Vradi07g02630, Vradi07g03730,
Vradi07g03900, Vradi07g04880, Vradi07g06600, Vradi07g07270, Vradi07g09000, Vradi07g09310, Vradi07g11870, Vradi07g15290, Vradi07g17150, Vradi07g18340, Vradi07g19590, Vradi07g23160, Vradi07g26910, Vradi07g27980, Vradi07g29810, Vradi07g30410, Vradi07g31280, Vradi08g01320, Vradi08g04440, Vradi08g05280, Vradi08g05670, Vradi08g06580, Vradi08g06800, Vradi08g07080, Vradi08g07780,
Vradi08g09500, Vradi08g10440, Vradi08g11880, Vradi08g12570, Vradi08g14690, Vradi08g14900, Vradi08g16450, Vradi08g17080, Vradi08g21330, Vradi08g21700, Vradi08g22880, Vradi09g00780, Vradi09g02120, Vradi09g04760, Vradi09g05540, Vradi09g05620, Vradi09g06970, Vradi09g08940, Vradi10g00600, Vradi10g01540, Vradi10g02110, Vradi10g04700, Vradi10g05310, Vradi10g08360, Vradi10g10960,
Vradi10g11020, Vradi10g12480, Vradi11g02020, Vradi11g03280, Vradi11g05930, Vradi11g06310, Vradi11g07120, Vradi11g07990, Vradi11g10330, Vradi1775s00010
